Pathway: Exopolysaccharide biosynthesis - Methylococcus geothermalis
KEGG pathway metu00543
Organism: Methylococcus geothermalis (Prokaryotes > Bacteria > other Gammaproteobacteria > Methylococcus)
Genes are placed on KEGG's reference pathway by orthology. The organism may not use every step.
Class: Metabolism > Glycan biosynthesis and metabolism

Extracellular polysaccharides or exopolysaccharides (EPS) are diverse macromolecules synthesized by microorganisms and secreted into the surrounding environment. Major parts of biofilms for bacterial communities are formed by exopolysaccharides, such as colonic acid, alginate, Psl polysaccharide, poly-N-acetyl-glucosamine and vibrio polysaccharide. Other examples of EPSs include amylovoran and stewartan in plant-pathogenic bacteria, as well as industrially used xanthan.

Genes
GNH96_07870: glycosyltransferase [K16703; EC 2.4.-.-]
GNH96_12325: undecaprenyl/decaprenyl-phosphate alpha-N-acetylglucosaminyl 1-phosphate transferase [K02851; EC 2.7.8.33, 2.7.8.35]
GNH96_02190: MBOAT family protein [K19294]
GNH96_15105: MBOAT family protein [K19294]
cysE (GNH96_00180): serine O-acetyltransferase [K00640; EC 2.3.1.30]
GNH96_06115: serine acetyltransferase [K00640; EC 2.3.1.30]
cysE (GNH96_10110): serine O-acetyltransferase [K00640; EC 2.3.1.30]
GNH96_10690: serine acetyltransferase [K00640; EC 2.3.1.30]
GNH96_12175: hypothetical protein [K00640; EC 2.3.1.30]
GNH96_01010: UDP-N-acetylglucosamine--LPS N-acetylglucosamine transferase [K25903]
GNH96_01005: glycosyl transferase family 28 [K25904]
